Pathway: Tyrosine metabolism - Bradyrhizobium commune
KEGG pathway bcou00350
Organism: Bradyrhizobium commune (Prokaryotes > Bacteria > Alphaproteobacteria > Bradyrhizobium)
Derived from the reference map by orthology, which does not show that the pathway is active here.
Class: Metabolism > Amino acid metabolism

[Tyrosine degradation, tyrosine => homogentisate (module M00044, partly present)]
Step 1: L-Tyrosine <=> 3-(4-Hydroxyphenyl)pyruvate. L-Tyrosine + 2-Oxoglutarate <=> 3-(4-Hydroxyphenyl)pyruvate + L-Glutamate (R00734, EC 2.6.1.1, 2.6.1.9). Catalysed by aspartate aminotransferase: IC761_30360, IC761_31190; histidinol-phosphate aminotransferase: IC761_32950.
Step 2: 3-(4-Hydroxyphenyl)pyruvate => Homogentisate. 3-(4-Hydroxyphenyl)pyruvate + Oxygen <=> Homogentisate + CO2 (R02521, EC 1.13.11.27). Catalysed by 4-hydroxyphenylpyruvate dioxygenase: hppD (IC761_02580).
Step 3: Homogentisate => 4-Maleylacetoacetate. Homogentisate + Oxygen <=> 4-Maleylacetoacetate (R02519, EC 1.13.11.5). Catalysed by homogentisate 1,2-dioxygenase: IC761_02560.
Step 4: 4-Maleylacetoacetate <=> 4-Fumarylacetoacetate (R03181, EC 5.2.1.2). Catalysed by maleylacetoacetate isomerase: maiA (IC761_03550).
Step 5: 4-Fumarylacetoacetate => Acetoacetate + Fumarate. Acetoacetate + Fumarate <=> 4-Fumarylacetoacetate + H2O (R01364, EC 3.7.1.2). Catalysed by fumarylacetoacetase: fahA (IC761_02565).

[Further reactions]
2-Hydroxy-5-carboxymethylmuconate semialdehyde <=> 5-Carboxymethyl-2-hydroxymuconate. 2-Hydroxy-5-carboxymethylmuconate semialdehyde + NAD+ + H2O <=> 5-Carboxymethyl-2-hydroxymuconate + NADH + H+ (R04418, EC 1.2.1.60). Catalysed by 5-carboxymethyl-2-hydroxymuconic-semialdehyde dehydrogenase: hpaE (IC761_24565).
5-Carboxymethyl-2-hydroxymuconate <=> 5-Carboxy-2-oxohept-3-enedioate (R04379, EC 5.3.3.10). Catalysed by 5-carboxymethyl-2-hydroxymuconate isomerase: IC761_24560.
3,4-Dihydroxy-L-phenylalanine => Dopamine. 3,4-Dihydroxy-L-phenylalanine <=> Dopamine + CO2 (R02080, EC 4.1.1.28). Catalysed by aromatic-L-amino-acid/L-tryptophan decarboxylase: IC761_12410.
L-Tyrosine => Tyramine. L-Tyrosine <=> Tyramine + CO2 (R00736, EC 4.1.1.28). Catalysed by aromatic-L-amino-acid/L-tryptophan decarboxylase: IC761_12410.
Tyramine => 4-Hydroxyphenylacetaldehyde. Tyramine + H2O + Oxygen <=> 4-Hydroxyphenylacetaldehyde + Ammonia + Hydrogen peroxide (R02382, EC 1.4.3.21, 1.4.3.4). Catalysed by monoamine oxidase: IC761_01465; primary-amine oxidase: IC761_30480.
2,5-Dihydroxybenzoate => Maleylpyruvate. 2,5-Dihydroxybenzoate + Oxygen <=> Maleylpyruvate (R02656, EC 1.13.11.4). Catalysed by gentisate 1,2-dioxygenase: gtdA (IC761_29945), gtdA (IC761_03545).
3-Fumarylpyruvate => Pyruvate + Fumarate. 3-Fumarylpyruvate + H2O <=> Fumarate + Pyruvate (R01085, EC 3.7.1.20). Catalysed by fumarylpyruvate hydrolase: IC761_07870, IC761_11970.
2-Hydroxyhepta-2,4-dienedioate => 2,4-Dihydroxyhept-2-enedioate. 2-Hydroxyhepta-2,4-dienedioate + H2O <=> 2,4-Dihydroxyhept-2-enedioate (R06897, EC 4.2.1.-). Catalysed by 2-oxo-hept-3-ene-1,7-dioate hydratase: hpaH (IC761_24555).
2,4-Dihydroxyhept-2-enedioate => Succinate semialdehyde. Succinate semialdehyde + Pyruvate <=> 2,4-Dihydroxyhept-2-enedioate (R01647, EC 4.1.2.52). Catalysed by 4-hydroxy-2-oxoheptanedioate aldolase: IC761_24545, IC761_13085.
Succinate semialdehyde => Succinate. Succinate semialdehyde + NAD+ + H2O <=> Succinate + NADH + H+ (R00713, EC 1.2.1.16). Catalysed by succinate-semialdehyde dehydrogenase / glutarate-semialdehyde dehydrogenase: IC761_30420, IC761_00115.
Succinate semialdehyde => Succinate. Succinate semialdehyde + NADP+ + H2O <=> Succinate + NADPH + H+ (R00714, EC 1.2.1.16, 1.2.1.79). Catalysed by succinate-semialdehyde dehydrogenase / glutarate-semialdehyde dehydrogenase: IC761_30420, IC761_00115.
2-Oxohept-3-enedioate => 2,4-Dihydroxyhept-2-enedioate. 2-Oxohept-3-enedioate + H2O <=> 2,4-Dihydroxyhept-2-enedioate (R04132, EC 4.2.1.-). Catalysed by 2-oxo-hept-3-ene-1,7-dioate hydratase: hpaH.
Dopamine => 3,4-Dihydroxyphenylacetaldehyde. Dopamine + H2O + Oxygen <=> 3,4-Dihydroxyphenylacetaldehyde + Ammonia + Hydrogen peroxide (R04300, EC 1.4.3.21, 1.4.3.4). Catalysed by monoamine oxidase: IC761_01465; primary-amine oxidase: IC761_30480.
3-Methoxytyramine => 3-Methoxy-4-hydroxyphenylacetaldehyde. 3-Methoxytyramine + H2O + Oxygen <=> 3-Methoxy-4-hydroxyphenylacetaldehyde + Hydrogen peroxide + Ammonia (R04890, EC 1.4.3.4). Catalysed by monoamine oxidase: IC761_01465.
L-Noradrenaline => 3,4-Dihydroxymandelaldehyde. L-Noradrenaline + H2O + Oxygen <=> 3,4-Dihydroxymandelaldehyde + Ammonia + Hydrogen peroxide (R02532, EC 1.4.3.4). Catalysed by monoamine oxidase: IC761_01465.
L-Normetanephrine => 3-Methoxy-4-hydroxyphenylglycolaldehyde. L-Normetanephrine + H2O + Oxygen <=> 3-Methoxy-4-hydroxyphenylglycolaldehyde + Ammonia + Hydrogen peroxide (R04893, EC 1.4.3.4). Catalysed by monoamine oxidase: IC761_01465.
L-Adrenaline => 3,4-Dihydroxymandelaldehyde. L-Adrenaline + H2O + Oxygen <=> 3,4-Dihydroxymandelaldehyde + Methylamine + Hydrogen peroxide (R02919, EC 1.4.3.4). Catalysed by monoamine oxidase: IC761_01465.
L-Metanephrine => 3-Methoxy-4-hydroxyphenylglycolaldehyde. L-Metanephrine + H2O + Oxygen <=> 3-Methoxy-4-hydroxyphenylglycolaldehyde + Hydrogen peroxide + Methylamine (R04894, EC 1.4.3.4). Catalysed by monoamine oxidase: IC761_01465.
(R)-3-(4-Hydroxyphenyl)lactate <=> 3-(4-Hydroxyphenyl)pyruvate. (R)-3-(4-Hydroxyphenyl)lactate + NAD+ <=> 3-(4-Hydroxyphenyl)pyruvate + NADH + H+ (R03337, EC 1.1.1.237). Catalysed by hydroxycarboxylate dehydrogenase B: IC761_24805.
(R)-3-(4-Hydroxyphenyl)lactate <=> 3-(4-Hydroxyphenyl)pyruvate. (R)-3-(4-Hydroxyphenyl)lactate + NADP+ <=> 3-(4-Hydroxyphenyl)pyruvate + NADPH + H+ (R03339, EC 1.1.1.237). Catalysed by hydroxycarboxylate dehydrogenase B: IC761_24805.
3,4-Dihydroxyphenylethyleneglycol <=> 3,4-Dihydroxymandelaldehyde. 3,4-Dihydroxyphenylethyleneglycol + NAD+ <=> 3,4-Dihydroxymandelaldehyde + NADH + H+ (R04880, EC 1.1.1.1). Catalysed by S-(hydroxymethyl)glutathione dehydrogenase / alcohol dehydrogenase: IC761_33585, IC761_10430; alcohol dehydrogenase, propanol-preferring: IC761_20755, IC761_25385.
